Organism: Miscanthus sinensis
Source: MapMan bin assignment (PLAZA 5.0)

Polypeptide (27):
Misin01G095400, Misin01G096300, Misin01G129300, Misin01G475400, Misin02G127300, Misin02G467400, Misin03G021300, Misin05G316600, Misin05G375600, Misin06G029600, Misin06G029700, Misin06G306600, Misin06G365200, Misin07G201600, Misin07G473700, Misin08G302700, Misin11G095700, Misin11G229000, Misin12G103900, Misin12G243000, Misin14G106500, Misin14G152600, Misin15G205200, Misin16G174000, Misin17G172800,
MisinT066300, MisinT326600

Receptor (6):
Misin07G510600, Misin08G289400, Misin18G014800, Misin18G085200, Misin19G021100, Misin19G082200

Receptor (1):
Misin06G195200

MapMan bin: Phytohormone action > signalling peptides > CRP (cysteine-rich-peptide) category > EPF/EPFL-peptide activity
Identifier: 11.10.2.3
Parent bin: Phytohormone action > signalling peptides > CRP (cysteine-rich-peptide) category
Child terms with annotated genes: Phytohormone action > signalling peptides > CRP (cysteine-rich-peptide) category > EPF/EPFL-peptide activity > EPF/EPFL-precursor polypeptide (27); Phytohormone action > signalling peptides > CRP (cysteine-rich-peptide) category > EPF/EPFL-peptide activity > ERF-peptide receptor (ER) (6); Phytohormone action > signalling peptides > CRP (cysteine-rich-peptide) category > EPF/EPFL-peptide activity > EPF-peptide receptor (TMM) (1)
